Inositol phosphate metabolism in Proteus vulgaris FDAARGOS 556
Subsystem of AGORA2 Proteus vulgaris FDAARGOS 556, a genome-scale metabolic model of Proteus vulgaris FDAARGOS 556, version 2.01. It holds 3 reactions and 1 gene.
Reactions are grouped by the subsystem they have in other AGORA2 strains.

reaction | equation | compartment | EC | gene rule | PMID
Myo-Inositol 1-Phosphatase | H2O + 1D-myo-inositol 1-phosphate(2-) => myo-inositol + phosphate | cytoplasm | 3.1.3.25 | Proteus_vulgaris_FDAARGOS_556__.RAST.CDS.2300 | -
Myo-Inositol 3-Phosphatase | H2O + 1D-myo-inositol 3-phosphate(2-) => myo-inositol + phosphate | cytoplasm | 3.1.3.25 | Proteus_vulgaris_FDAARGOS_556__.RAST.CDS.2300 | -
Myo-Inositol 4-Phosphatase | H2O + 1D-myo-inositol 4-phosphate(2-) => myo-inositol + phosphate | cytoplasm | 3.1.3.25 | Proteus_vulgaris_FDAARGOS_556__.RAST.CDS.2300 | -